# Pyrimidine metabolism - Nasonia vitripennis (jewel wasp)
KEGG pathway nvi00240
Organism: Nasonia vitripennis (jewel wasp) (Eukaryotes > Animals > Insects > Hymenoptera)
Derived from the reference map by orthology, which does not show that the pathway is active here.
Class: Metabolism > Nucleotide metabolism

[Pyrimidine degradation, uracil => beta-alanine, thymine => 3-aminoisobutanoate (module M00046, complete in this genome)]
1) Uracil <=> 5,6-Dihydrouracil. 5,6-Dihydrouracil + NADP+ <=> Uracil + NADPH + H+ (R00978, EC 1.3.1.2). Catalysed by dihydropyrimidine dehydrogenase (NADP+): su(r) (100121034).
2) 5,6-Dihydrouracil <=> 3-Ureidopropionate. 5,6-Dihydrouracil + H2O <=> 3-Ureidopropionate (R02269, EC 3.5.2.2). Catalysed by dihydropyrimidinase: CRMP (100119994).
3) 3-Ureidopropionate => beta-Alanine. 3-Ureidopropionate + H2O <=> beta-Alanine + CO2 + Ammonia (R00905, EC 3.5.1.6). Catalysed by beta-ureidopropionase: 100113520, 100114526, 100114561.
4) New starting compound: Thymine <=> (R)-5,6-Dihydrothymine. (R)-5,6-Dihydrothymine + NADP+ <=> Thymine + NADPH + H+ (R01415, EC 1.3.1.2). Catalysed by dihydropyrimidine dehydrogenase (NADP+): su(r).
5) (R)-5,6-Dihydrothymine <=> (R)-3-Ureidoisobutyrate. (R)-5,6-Dihydrothymine + H2O <=> (R)-3-Ureidoisobutyrate (R03055, EC 3.5.2.2). Catalysed by dihydropyrimidinase: CRMP.
6) (R)-3-Ureidoisobutyrate => (R)-3-Amino-2-methylpropanoate. (R)-3-Ureidoisobutyrate + H2O <=> (R)-3-Amino-2-methylpropanoate + CO2 + Ammonia (R04666, EC 3.5.1.6). Catalysed by beta-ureidopropionase: 100113520, 100114526, 100114561.

[Pyrimidine deoxyribonucleotide biosynthesis, UDP => dTTP (module M00938, complete in this genome)]
1) UDP => dUDP. dUDP + Thioredoxin disulfide + H2O <=> Thioredoxin + UDP (R02018, EC 1.17.4.1). Catalysed by ribonucleoside-diphosphate reductase subunit M1: RnrL (100113486), 100116236; ribonucleoside-diphosphate reductase subunit M2: RnrS (100114323).
2) dUDP <=> dUTP. ATP + dUDP <=> ADP + dUTP (R02331, EC 2.7.4.6). Catalysed by nucleoside-diphosphate kinase: 100118978, nmdyn-D7 (100122356), awd (100680313); adenylate/nucleoside-diphosphate kinase: 103317940.
3) dUTP => dUMP. dUTP + H2O <=> dUMP + Diphosphate (R02100, EC 3.6.1.23). Catalysed by dUTP diphosphatase: 100120364.
4) dUMP => dTMP. dUMP + 5,10-Methylenetetrahydrofolate <=> Dihydrofolate + dTMP (R02101, EC 2.1.1.45). Catalysed by thymidylate synthase: 100122819, 107980828.
5) dTMP => dTDP. ATP + dTMP <=> ADP + dTDP (R02094, EC 2.7.4.9). Catalysed by dTMP kinase: 100121851.
6) dTDP <=> dTTP. ATP + dTDP <=> ADP + dTTP (R02093, EC 2.7.4.6). Catalysed by nucleoside-diphosphate kinase: 100118978, nmdyn-D7, awd; adenylate/nucleoside-diphosphate kinase: 103317940.

[Pyrimidine ribonucleotide biosynthesis, UMP => UDP/UTP,CDP/CTP (module M00052, complete in this genome)]
1) UMP <=> UDP. ATP + UMP <=> ADP + UDP (R00158, EC 2.7.4.14). Catalysed by UMP-CMP kinase: Dak1 (100118675).
2) UDP <=> UTP. ATP + UDP <=> ADP + UTP (R00156, EC 2.7.4.6). Catalysed by nucleoside-diphosphate kinase: 100118978, nmdyn-D7, awd; adenylate/nucleoside-diphosphate kinase: 103317940.
3) UTP => CTP. ATP + UTP + Ammonia <=> ADP + Orthophosphate + CTP (R00571, EC 6.3.4.2). Catalysed by CTP synthase: Ctps (100117517). Alternatively: ATP + UTP + L-Glutamine + H2O <=> ADP + Orthophosphate + CTP + L-Glutamate (R00573, EC 6.3.4.2). Catalysed by CTP synthase: Ctps.
4) CTP <=> CDP. ATP + CDP <=> ADP + CTP (R00570, EC 2.7.4.6). Catalysed by nucleoside-diphosphate kinase: 100118978, nmdyn-D7, awd; adenylate/nucleoside-diphosphate kinase: 103317940.

[Deoxyribonucleotide biosynthesis, ADP/GDP/CDP/UDP => dATP/dGTP/dCTP/dUTP (module M00053, complete in this genome)]
1) ADP => dADP. dADP + Thioredoxin disulfide + H2O <=> Thioredoxin + ADP (R02017, EC 1.17.4.1). Catalysed by ribonucleoside-diphosphate reductase subunit M1: RnrL, 100116236; ribonucleoside-diphosphate reductase subunit M2: RnrS.
2) dADP => dATP. ATP + dADP <=> ADP + dATP (R01137, EC 2.7.4.6). Catalysed by nucleoside-diphosphate kinase: 100118978, nmdyn-D7, awd; adenylate/nucleoside-diphosphate kinase: 103317940.
3) New starting compound: GDP => dGDP. dGDP + Thioredoxin disulfide + H2O <=> GDP + Thioredoxin (R02019, EC 1.17.4.1). Catalysed by ribonucleoside-diphosphate reductase subunit M1: RnrL, 100116236; ribonucleoside-diphosphate reductase subunit M2: RnrS.
4) dGDP => dGTP. ATP + dGDP <=> ADP + dGTP (R01857, EC 2.7.4.6). Catalysed by nucleoside-diphosphate kinase: 100118978, nmdyn-D7, awd; adenylate/nucleoside-diphosphate kinase: 103317940.
5) New starting compound: CDP => dCDP. dCDP + Thioredoxin disulfide + H2O <=> Thioredoxin + CDP (R02024, EC 1.17.4.1). Catalysed by ribonucleoside-diphosphate reductase subunit M1: RnrL, 100116236; ribonucleoside-diphosphate reductase subunit M2: RnrS.
6) dCDP <=> dCTP. ATP + dCDP <=> ADP + dCTP (R02326, EC 2.7.4.6). Catalysed by nucleoside-diphosphate kinase: 100118978, nmdyn-D7, awd; adenylate/nucleoside-diphosphate kinase: 103317940.
7) New starting compound: UDP => dUDP. Reaction R02018 (RnrL, 100116236, RnrS), as in step 1 of module M00938.
8) dUDP <=> dUTP. Reaction R02331 (100118978, nmdyn-D7, awd, 103317940), as in step 2 of module M00938.

[De novo pyrimidine biosynthesis, glutamine (+ PRPP) => UMP (module M00051, partly present)]
1) L-Glutamine => Carbamoyl phosphate. 2 ATP + L-Glutamine + HCO3- + H2O <=> 2 ADP + Orthophosphate + L-Glutamate + Carbamoyl phosphate (R00575, EC 6.3.5.5). Catalysed by carbamoyl-phosphate synthase / aspartate carbamoyltransferase / dihydroorotase: rudimentary (100678143).
2) Carbamoyl phosphate => N-Carbamoyl-L-aspartate. Carbamoyl phosphate + L-Aspartate <=> Orthophosphate + N-Carbamoyl-L-aspartate (R01397, EC 2.1.3.2). Catalysed by carbamoyl-phosphate synthase / aspartate carbamoyltransferase / dihydroorotase: rudimentary.
3) N-Carbamoyl-L-aspartate <=> (S)-Dihydroorotate. (S)-Dihydroorotate + H2O <=> N-Carbamoyl-L-aspartate (R01993, EC 3.5.2.3). Catalysed by carbamoyl-phosphate synthase / aspartate carbamoyltransferase / dihydroorotase: rudimentary.
4) (S)-Dihydroorotate <=> Orotate. (S)-Dihydroorotate + Quinone <=> Orotate + Hydroquinone (R01868, EC 1.3.5.2). Catalysed by dihydroorotate dehydrogenase: Dhod (100121476).
5) Orotate + 5-Phospho-alpha-D-ribose 1-diphosphate <=> Orotidine 5'-phosphate. Orotidine 5'-phosphate + Diphosphate <=> Orotate + 5-Phospho-alpha-D-ribose 1-diphosphate (R01870, EC 2.4.2.10). Catalysed by uridine monophosphate synthetase: r-l (100123466).
6) Orotidine 5'-phosphate => UMP. Orotidine 5'-phosphate <=> UMP + CO2 (R00965, EC 4.1.1.23). Catalysed by uridine monophosphate synthetase: r-l.

[Further reactions]
* UMP => Uridine. UMP + H2O <=> Uridine + Orthophosphate (R00963, EC 3.1.3.5). Catalysed by 5'-nucleotidase: Nt5b (100121482); 5'-nucleotidase: 100115507.
* Uridine => UMP. ATP + Uridine <=> ADP + UMP (R00964, EC 2.7.1.48). Catalysed by uridine kinase: Uck (100121526), l(2)k01209 (100122303).
* Uracil <=> Pseudouridine 5'-phosphate. Uracil + D-Ribose 5-phosphate <=> Pseudouridine 5'-phosphate + H2O (R01055, EC 4.2.1.70). Catalysed by pseudouridylate synthase / pseudouridine kinase: 100678438.
* Uridine => UMP. UTP + Uridine <=> UDP + UMP (R00967). Catalysed by uridine kinase: Uck, l(2)k01209.
* Uridine => UMP. GTP + Uridine <=> GDP + UMP (R00968, EC 2.7.1.48). Catalysed by uridine kinase: Uck, l(2)k01209.
* Uridine => UMP. ITP + Uridine <=> IDP + UMP (R00970). Catalysed by uridine kinase: Uck, l(2)k01209.
* Uridine <=> Uracil. Uridine + Orthophosphate <=> Uracil + alpha-D-Ribose 1-phosphate (R01876, EC 2.4.2.3). Catalysed by uridine phosphorylase: 100123316, 100123323.
* Uridine => UMP. dGTP + Uridine <=> dGDP + UMP (R01880). Catalysed by uridine kinase: Uck, l(2)k01209.
* Uridine => UMP. dTTP + Uridine <=> dTDP + UMP (R02097). Catalysed by uridine kinase: Uck, l(2)k01209.
* Uridine => UMP. dCTP + Uridine <=> dCDP + UMP (R02327). Catalysed by uridine kinase: Uck, l(2)k01209.
* Uridine => UMP. dUTP + Uridine <=> dUDP + UMP (R02332). Catalysed by uridine kinase: Uck, l(2)k01209.
* UDP => UMP. UDP + H2O <=> UMP + Orthophosphate (R00155, EC 3.6.1.6). Catalysed by ectonucleoside triphosphate diphosphohydrolase 5/6: 100678150; soluble calcium-activated nucleotidase 1: 100120729.
* dUMP => dUDP. ATP + dUMP <=> ADP + dUDP (R02098, EC 2.7.4.9). Catalysed by dTMP kinase: 100121851.
* dUMP => Deoxyuridine. dUMP + H2O <=> Deoxyuridine + Orthophosphate (R02102, EC 3.1.3.5, 3.1.3.89). Catalysed by 5'-nucleotidase: Nt5b; 5'-deoxynucleotidase: 100117328; 5'-nucleotidase: 100115507.
* Deoxyuridine <=> Uracil. Deoxyuridine + Orthophosphate <=> Uracil + 2-Deoxy-D-ribose 1-phosphate (R02484, EC 2.4.2.3). Catalysed by uridine phosphorylase: 100123316, 100123323.
* dTMP => Thymidine. dTMP + H2O <=> Thymidine + Orthophosphate (R01569, EC 3.1.3.5, 3.1.3.89). Catalysed by 5'-nucleotidase: Nt5b; 5'-deoxynucleotidase: 100117328; 5'-nucleotidase: 100115507.
* Cytidine => CMP. ATP + Cytidine <=> ADP + CMP (R00513, EC 2.7.1.48). Catalysed by uridine kinase: Uck, l(2)k01209.
* CMP => Cytidine. CMP + H2O <=> Cytidine + Orthophosphate (R00511, EC 3.1.3.5, 3.1.3.91). Catalysed by 5'-nucleotidase: Nt5b; 5'-nucleotidase: 100115507; 7-methylguanosine nucleotidase: cN-IIIB (100119409), 100120398.
* Cytidine => CMP. UTP + Cytidine <=> UDP + CMP (R00516). Catalysed by uridine kinase: Uck, l(2)k01209.
* CMP <=> CDP. ATP + CMP <=> ADP + CDP (R00512, EC 2.7.4.14). Catalysed by UMP-CMP kinase: Dak1.
* dCMP => dUMP. dCMP + H2O <=> dUMP + Ammonia (R01663, EC 3.5.4.12). Catalysed by dCMP deaminase: 100118441.
* dCMP => Deoxycytidine. dCMP + H2O <=> Deoxycytidine + Orthophosphate (R01664, EC 3.1.3.5, 3.1.3.89). Catalysed by 5'-nucleotidase: Nt5b; 5'-deoxynucleotidase: 100117328; 5'-nucleotidase: 100115507.
* dCMP <=> dCDP. ATP + dCMP <=> ADP + dCDP (R01665, EC 2.7.4.14). Catalysed by UMP-CMP kinase: Dak1.
* 2'-Deoxy-5-hydroxymethylcytidine-5'-diphosphate => 2'-Deoxy-5-hydroxymethylcytidine-5'-triphosphate. 2'-Deoxy-5-hydroxymethylcytidine-5'-diphosphate + ATP <=> 2'-Deoxy-5-hydroxymethylcytidine-5'-triphosphate + ADP (R00139, EC 2.7.4.6). Catalysed by nucleoside-diphosphate kinase: 100118978, nmdyn-D7, awd.
* Deoxycytidine => Deoxyuridine. Deoxycytidine + H2O <=> Deoxyuridine + Ammonia (R02485, EC 3.5.4.5). Catalysed by cytidine deaminase: 107980937.
* Cytidine => CMP. GTP + Cytidine <=> GDP + CMP (R00517, EC 2.7.1.48). Catalysed by uridine kinase: Uck, l(2)k01209.
* Cytidine => CMP. dATP + Cytidine <=> dADP + CMP (R01548). Catalysed by uridine kinase: Uck, l(2)k01209.
* Cytidine => Uridine. Cytidine + H2O <=> Uridine + Ammonia (R01878, EC 3.5.4.5). Catalysed by cytidine deaminase: 107980937.
* Cytidine => CMP. dGTP + Cytidine <=> dGDP + CMP (R02091). Catalysed by uridine kinase: Uck, l(2)k01209.
* Cytidine => CMP. dCTP + Cytidine <=> dCDP + CMP (R02371). Catalysed by uridine kinase: Uck, l(2)k01209.
* Cytidine => CMP. dUTP + Cytidine <=> dUDP + CMP (R02372). Catalysed by uridine kinase: Uck, l(2)k01209.
* P1,P4-Bis(5'-uridyl) tetraphosphate => UTP. P1,P4-Bis(5'-uridyl) tetraphosphate + H2O <=> UTP + UMP (R00969, EC 3.6.1.17). Catalysed by bis(5'-nucleosidyl)-tetraphosphatase: Apf (100117701).
* Pseudouridine => Pseudouridine 5'-phosphate. ATP + Pseudouridine <=> ADP + Pseudouridine 5'-phosphate (R03315, EC 2.7.1.83). Catalysed by pseudouridylate synthase / pseudouridine kinase: 100678438.

[Modules complete in this genome]
* Pyrimidine degradation, uracil => beta-alanine, thymine => 3-aminoisobutanoate (M00046)
* Pyrimidine ribonucleotide biosynthesis, UMP => UDP/UTP,CDP/CTP (M00052)
* Deoxyribonucleotide biosynthesis, ADP/GDP/CDP/UDP => dATP/dGTP/dCTP/dUTP (M00053)
* Pyrimidine deoxyribonucleotide biosynthesis, UDP => dTTP (M00938)
